Organism: Penicillium antarcticum. Proteins placed by automatic annotation (unreviewed entries).

Sub-pathway: D-glucuronate from myo-inositol
Step 1 of 1: inositol oxygenase (EC 1.13.99.1). Genes: PENANT_c025G00553 (A0A1V6PXR1)
  myo-inositol + O2 = D-glucuronate + H2O + H(+) [RHEA:23696]

Pathway: myo-inositol degradation into D-glucuronate (polyol metabolism) in Penicillium antarcticum.
